EMBL GEMs Bacillus campisalis SA2 6: 4 hydroxyphenylacetate catabolism
Organism: Bacillus campisalis SA2 6
4 reactions and 4 genes.
The model file names no subsystems; reactions are grouped by the subsystem or pathway that their identifiers have in BiGG, VMH, KEGG or MetaCyc, so a group may be only a fragment of its pathway.

- H+ + NADH + O2 + 4-Hydroxyphenylacetate => H2O + NAD+ + 3-4-Dihydroxyphenylacetate in the cytosol. 4 hydroxyphenylacetate 3 monooxygenase nadh (EC 1.14.14.9), encoded by WP_046522620.1.
- O2 + 3-4-Dihydroxyphenylacetate => H+ + 2-Hydroxy-5-carboxymethylmuconate-Semialdehyde in the cytosol. 3 4 dihydroxyphenylacetate 2 3 dioxygenase (EC 1.13.11.15), no gene assigned.
- H2O + NAD+ + 2-Hydroxy-5-carboxymethylmuconate-Semialdehyde => 2 H+ + NADH + 5-Carboxymethyl-2-hydroxymuconate in the cytosol. 4 carboxy 2 hydroxymuconate 6 semialdehyde dehydrogenase (EC 1.2.1.60), encoded by WP_046525536.1.
- H+ + 5-Carboxy-2-oxohept-3-enedioate => CO2 + 2-Hydroxyhepta-2-4-dienedioate in the cytosol. 5 carboxy 2 oxohept 3 enedioate decarboxylation, encoded by WP_046522624.1 or WP_046525428.1.